Naphthalene degradation - Usitatibacter palustris
KEGG pathway upl00626
Organism: Usitatibacter palustris (Prokaryotes > Bacteria > Betaproteobacteria > Usitatibacter)
Genes are placed on KEGG's reference pathway by orthology. The organism may not use every step.
Class: Metabolism > Xenobiotics biodegradation and metabolism

Reactions:
  1-Hydroxymethylnaphthalene => 1-Naphthaldehyde. 1-Hydroxymethylnaphthalene + NAD+ <=> 1-Naphthaldehyde + NADH + H+ (R06917, EC 1.1.1.1). Catalysed by S-(hydroxymethyl)glutathione dehydrogenase / alcohol dehydrogenase: flhA (DSM104440_01578).
  (2-Naphthyl)methanol => 2-Naphthaldehyde. (2-Naphthyl)methanol + NAD+ <=> 2-Naphthaldehyde + NADH + H+ (R06927, EC 1.1.1.1). Catalysed by S-(hydroxymethyl)glutathione dehydrogenase / alcohol dehydrogenase: flhA.
